Pyrimidine degradation in Faecalibacterium prausnitzii A2165

Genome GCF_002734145.1 (Clostridia); 5 of 7 orthologous groups present.

- PncA, Ureidoacrylate amidohydrolase (COG1335; EC 3.5.1.110): CG447_RS03015 (WP_035394417.1, 175 aa)
- RidA, Enamine deaminase RidA (COG0251; EC 3.5.99.10): CG447_RS10695 (WP_005934878.1, 122 aa), CG447_RS12620 (WP_005931451.1, 127 aa)
- NfnB, Malonic semialdehyde reductase (COG0778; EC 1.1.1.298): CG447_RS03455 (WP_005932370.1, 170 aa), CG447_RS05380 (WP_005935658.1, 174 aa), CG447_RS10015 (WP_005934653.1, 173 aa)
- RutF, NADH-flavin reductase (COG1853; EC 1.5.1.42): CG447_RS06260 (WP_005929331.1, 194 aa)
- UraA, Xanthine/uracil permease (COG2233): CG447_RS01535 (WP_099357187.1, 453 aa), CG447_RS01765 (WP_005932756.1, 466 aa)
Not found in this genome: SsuD (COG2141), YdfG (COG4221)
